Biotin metabolism - Mesorhizobium loti NZP2037
KEGG pathway mln00780
Organism: Mesorhizobium loti NZP2037 (Prokaryotes > Bacteria > Alphaproteobacteria > Mesorhizobium)
Derived from the reference map by orthology, which does not show that the pathway is active here.
Class: Metabolism > Metabolism of cofactors and vitamins

Biotin biosynthesis, pimeloyl-ACP/CoA => biotin (module M00123, complete in this genome):
(1) Pimeloyl-[acyl-carrier protein] => 8-Amino-7-oxononanoate. Pimeloyl-[acyl-carrier protein] + L-Alanine <=> 8-Amino-7-oxononanoate + Acyl-carrier protein + CO2 (R10124, EC 2.3.1.47). Catalysed by 8-amino-7-oxononanoate synthase: A9174_32785, A9174_34665.
(2) New starting compound: Pimeloyl-CoA => 8-Amino-7-oxononanoate. Pimeloyl-CoA + L-Alanine <=> 8-Amino-7-oxononanoate + CoA + CO2 (R03210, EC 2.3.1.47). Catalysed by 8-amino-7-oxononanoate synthase: A9174_32785, A9174_34665.
(3) 8-Amino-7-oxononanoate => 7,8-Diaminononanoate. S-Adenosyl-L-methionine + 8-Amino-7-oxononanoate <=> S-Adenosyl-4-methylthio-2-oxobutanoate + 7,8-Diaminononanoate (R03231, EC 2.6.1.62). Catalysed by adenosylmethionine---8-amino-7-oxononanoate aminotransferase: A9174_32795, A9174_34655.
(4) 7,8-Diaminononanoate => Dethiobiotin. ATP + 7,8-Diaminononanoate + CO2 <=> ADP + Orthophosphate + Dethiobiotin (R03182, EC 6.3.3.3). Catalysed by dethiobiotin synthetase: A9174_32790, A9174_34660.
(5) Dethiobiotin => Biotin. Dethiobiotin + Sulfur donor + 2 S-Adenosyl-L-methionine + 2 e- + 2 H+ <=> Biotin + 2 L-Methionine + 2 5'-Deoxyadenosine (R01078, EC 2.8.1.6). Catalysed by biotin synthase: A9174_32780, A9174_34670.

Pimeloyl-ACP biosynthesis, BioC-BioH pathway, malonyl-ACP => pimeloyl-ACP (module M00572, partly present):
(1) Malonyl-[acyl-carrier protein] => Malonyl-[acp] methyl ester. Reaction R09543. No gene is listed for this step.
(2) Malonyl-[acp] methyl ester => 3-Ketoglutaryl-[acp] methyl ester. Malonyl-[acp] methyl ester + Malonyl-[acyl-carrier protein] <=> 3-Ketoglutaryl-[acp] methyl ester + CO2 + Acyl-carrier protein (R10115, EC 2.3.1.179, 2.3.1.41). Catalysed by 3-oxoacyl-[acyl-carrier-protein] synthase I: A9174_00055, A9174_15275; 3-oxoacyl-[acyl-carrier-protein] synthase II: A9174_20420, A9174_20425, A9174_27010.
(3) 3-Ketoglutaryl-[acp] methyl ester => 3-Hydroxyglutaryl-[acp] methyl ester. 3-Ketoglutaryl-[acp] methyl ester + NADPH + H+ <=> 3-Hydroxyglutaryl-[acp] methyl ester + NADP+ (R10116, EC 1.1.1.100). Catalysed by 3-oxoacyl-[acyl-carrier protein] reductase: A9174_09795, A9174_11135, fabG (A9174_12995), A9174_13485, A9174_13490, A9174_15370, A9174_16800, A9174_21750, A9174_22875, A9174_24850, A9174_27020, A9174_32815.
(4) 3-Hydroxyglutaryl-[acp] methyl ester => Enoylglutaryl-[acp] methyl ester. 3-Hydroxyglutaryl-[acp] methyl ester <=> Enoylglutaryl-[acp] methyl ester + H2O (R10117, EC 4.2.1.59). Catalysed by 3-hydroxyacyl-[acyl-carrier-protein] dehydratase: A9174_22455.
(5) Enoylglutaryl-[acp] methyl ester => Glutaryl-[acp] methyl ester. Enoylglutaryl-[acp] methyl ester + NADPH + H+ <=> Glutaryl-[acp] methyl ester + NADP+ (R10118, EC 1.3.1.10). Catalysed by enoyl-[acyl-carrier protein] reductase I: A9174_00060, A9174_28570.
(6) Glutaryl-[acp] methyl ester => 3-Ketopimeloyl-[acp] methyl ester. Glutaryl-[acp] methyl ester + Malonyl-[acyl-carrier protein] <=> 3-Ketopimeloyl-[acp] methyl ester + CO2 + Acyl-carrier protein (R10119, EC 2.3.1.179, 2.3.1.41). Catalysed by 3-oxoacyl-[acyl-carrier-protein] synthase I: A9174_00055, A9174_15275; 3-oxoacyl-[acyl-carrier-protein] synthase II: A9174_20420, A9174_20425, A9174_27010.
(7) 3-Ketopimeloyl-[acp] methyl ester => 3-Hydroxypimeloyl-[acp] methyl ester. 3-Ketopimeloyl-[acp] methyl ester + NADPH + H+ <=> 3-Hydroxypimeloyl-[acp] methyl ester + NADP+ (R10120, EC 1.1.1.100). Catalysed by 3-oxoacyl-[acyl-carrier protein] reductase: A9174_09795, A9174_11135, fabG, A9174_13485, A9174_13490, A9174_15370, A9174_16800, A9174_21750, A9174_22875, A9174_24850, A9174_27020, A9174_32815.
(8) 3-Hydroxypimeloyl-[acp] methyl ester => Enoylpimeloyl-[acp] methyl ester. 3-Hydroxypimeloyl-[acp] methyl ester <=> Enoylpimeloyl-[acp] methyl ester + H2O (R10121, EC 4.2.1.59). Catalysed by 3-hydroxyacyl-[acyl-carrier-protein] dehydratase: A9174_22455.
(9) Enoylpimeloyl-[acp] methyl ester => Pimeloyl-[acyl-carrier protein] methyl ester. Enoylpimeloyl-[acp] methyl ester + NADPH + H+ <=> Pimeloyl-[acyl-carrier protein] methyl ester + NADP+ (R10122, EC 1.3.1.10). Catalysed by enoyl-[acyl-carrier protein] reductase I: A9174_00060, A9174_28570.
(10) Pimeloyl-[acyl-carrier protein] methyl ester => Pimeloyl-[acyl-carrier protein]. Reaction R09725. No gene is listed for this step.

Further reactions:
  8-Amino-7-(carboxyamino)nonanoate => Dethiobiotin. 8-Amino-7-(carboxyamino)nonanoate + ATP <=> Dethiobiotin + ADP + Orthophosphate (R12934, EC 6.3.3.3). Catalysed by dethiobiotin synthetase: A9174_32790, A9174_34660.
  Biotin => Biotinyl-5'-AMP. ATP + Biotin <=> Diphosphate + Biotinyl-5'-AMP (R01074, EC 6.3.4.15). Catalysed by BirA family transcriptional regulator, biotin operon repressor / biotin---[acetyl-CoA-carboxylase] ligase: A9174_19230.
  Biotinyl-5'-AMP => Holo-[carboxylase]. Biotinyl-5'-AMP + Apo-[carboxylase] <=> AMP + Holo-[carboxylase] (R05145, EC 6.3.4.15). Catalysed by BirA family transcriptional regulator, biotin operon repressor / biotin---[acetyl-CoA-carboxylase] ligase: A9174_19230.

Modules complete in this genome:
  Biotin biosynthesis, pimeloyl-ACP/CoA => biotin (M00123)
